# Protein translocation > endoplasmic reticulum

Organism: Spirodela polyrhiza
Source: MapMan bin assignment (PLAZA 5.0)

Protein translocation > endoplasmic reticulum > co-translational insertion system (18):
- Spipo11G0029400
- Spipo13G0013800
- Spipo18G0023400
- Spipo19G0015700
- Spipo1G0094200
- Spipo1G0094500
- Spipo20G0003900
- Spipo20G0015700
- Spipo23G0034700
- Spipo24G0014400
- Spipo24G0024100
- Spipo24G0028900
- Spipo28G0002200
- Spipo2G0005000
- Spipo2G0085000
- Spipo3G0036900
- Spipo3G0052500
- Spipo6G0054800

Protein translocation > endoplasmic reticulum > GET post-translational insertion system (3):
Spipo23G0040900, Spipo16G0006500, Spipo11G0046500

Identifier: 23.3
Parent bin: Protein translocation
Child terms with annotated genes: Protein translocation > endoplasmic reticulum > co-translational insertion system (18); Protein translocation > endoplasmic reticulum > GET post-translational insertion system (3)
